Nicotinate and nicotinamide metabolism - Methanocaldococcus lauensis SG1
KEGG pathway mesa00760
Organism: Methanocaldococcus lauensis SG1 (Prokaryotes > Archaea > Methanobacteriota > Methanocaldococcus)
Projected from a reference pathway through KEGG orthologs, so not all of it need apply to this organism.
Class: Metabolism > Metabolism of cofactors and vitamins

## NAD biosynthesis, aspartate => quinolinate => NAD (module M00115, partly present)
1. L-Aspartate => Iminoaspartate. L-Aspartate + NAD+ <=> Iminoaspartate + NADH + H+ (R07410, EC 1.4.1.21). Catalysed by aspartate dehydrogenase: nadX (MLASG1_1121). Alternatively: L-Aspartate + NADP+ <=> Iminoaspartate + NADPH + H+ (R07407, EC 1.4.1.21). Catalysed by aspartate dehydrogenase: nadX.
2. Iminoaspartate => Quinolinate. Quinolinate + 2 H2O + Orthophosphate <=> Iminoaspartate + Glycerone phosphate (R04292, EC 2.5.1.72). Catalysed by quinolinate synthase: nadA (MLASG1_0142).
3. Quinolinate => Nicotinate D-ribonucleotide. Nicotinate D-ribonucleotide + Diphosphate + CO2 <=> Quinolinate + 5-Phospho-alpha-D-ribose 1-diphosphate (R03348, EC 2.4.2.19). Catalysed by nicotinate-nucleotide pyrophosphorylase (carboxylating): nadC (MLASG1_1592).
4. Nicotinate D-ribonucleotide <=> Deamino-NAD+. ATP + Nicotinate D-ribonucleotide <=> Diphosphate + Deamino-NAD+ (R03005, EC 2.7.7.1). Catalysed by nicotinamide-nucleotide adenylyltransferase: MLASG1_1211.
5. Deamino-NAD+ => NAD+. ATP + Deamino-NAD+ + Ammonia <=> AMP + Diphosphate + NAD+ (R00189, EC 6.3.1.5). Catalysed by NAD+ synthase: nadE (MLASG1_1194).

## Further reactions
- Nicotinate D-ribonucleotide => Nicotinate D-ribonucleoside. Nicotinate D-ribonucleotide + H2O <=> Nicotinate D-ribonucleoside + Orthophosphate (R03346, EC 3.1.3.5). Catalysed by 5'/3'-nucleotidase: surE (MLASG1_0278).
- Nicotinamide D-ribonucleotide <=> NAD+. ATP + Nicotinamide D-ribonucleotide <=> Diphosphate + NAD+ (R00137, EC 2.7.7.1). Catalysed by nicotinamide-nucleotide adenylyltransferase: MLASG1_1211.
- NAD+ => NADP+. ATP + NAD+ <=> ADP + NADP+ (R00104, EC 2.7.1.23). Catalysed by NAD+ kinase: MLASG1_1235.
- Nicotinamide D-ribonucleotide => Nicotinamide-beta-riboside. Nicotinamide D-ribonucleotide + H2O <=> Nicotinamide-beta-riboside + Orthophosphate (R02323, EC 3.1.3.5). Catalysed by 5'/3'-nucleotidase: surE.
